Tetrahydrobiopterin biosynthesis in Toxoplasma gondii ME49

Class: Cofactor biosynthesis. Proteins placed by automatic annotation (unreviewed entries).

Other members. Genes: TGME49_305800 (A0A125YHD9)
